A KEGG organism pathway
Organism: Prodigiosinella aquatilis (Prokaryotes > Bacteria > Enterobacteria > Prodigiosinella)
Projected from a reference pathway through KEGG orthologs, so not all of it need apply to this organism.

Genes
* gapA (PCO85_10570): glyceraldehyde-3-phosphate dehydrogenase [K00134; EC 1.2.1.12]
* gap (PCO85_11095): type I glyceraldehyde-3-phosphate dehydrogenase [K00134; EC 1.2.1.12]

This pathway is Pathogenic Escherichia coli infection - Prodigiosinella aquatilis.
KEGG pathway prod05130
Class: Human Diseases > Infectious disease: bacterial

Enteropathogenic E. coli (EPEC) and enterohemorrhagic E. coli (EHEC) are closely related pathogenic strains of Escherichia coli. The hallmark of EPEC/EHEC infections is induction of attaching and effacing (A/E) lesions that damage intestinal epithelial cells. The capacity to form A/E lesions is encoded mainly by the locus of enterocyte effacement (LEE) pathogenicity island. Tir, Map, EspF, EspG are known LEE-encoded effector proteins secreted via the type III secretion system, which is also LEE-encoded, into the host cell. EPEC and EHEC Tir's link the extracellular bacterium to the cell cytoskeleton. Map and EspF are involved in mitochondrion membrane permeabilization. EspG interacts with tubulins and stimulates microtubule destabilization. LEE-encoded adhesin or intimin (Eae) is exported via the general secretory pathway to the periplasm, where it is inserted into the outer membrane. In addition to Tir, two potential host cell-carried intimin receptors, beta1 integrin (ITGB1) and nucleolin (NCL), have so far been identified. The distinguishing feature of EHEC is the elaboration of Shiga-like toxin (Stx). Stx cleaves ribosomal RNA, thereby disrupting protein synthesis and killing the intoxicated epithelial or endothelial cells.
